Propanoate degradation in Thiocapsa rosea

Class: Organic acid metabolism. Proteins placed by automatic annotation (unreviewed entries).

Member: methylisocitrate lyase (EC 4.1.3.30). Genes: prpB (BDD21_1982, A0A495V7V0)
  (2S,3R)-3-hydroxybutane-1,2,3-tricarboxylate = pyruvate + succinate [RHEA:16809]
